One subsystem of AGORA2 Edwardsiella tarda FL6 60, a genome-scale metabolic model of Edwardsiella tarda FL6 60, version 2.01: 1011 reactions (part 2 of 5).

- Desmethylalfentanil (AM14) [cytosol] => Desmethylalfentanil (AM14) [periplasm]. beta-glucuronidase reaction product export Desmethylalfentanil (AM14), periplasmatic, no gene assigned.
- Desmethylalfentanil (AM14) [extracellular space] <=> Desmethylalfentanil (AM14) [periplasm]. Desmethylalfentanil (AM14) diffusion extracellular to periplasm, no gene assigned.
- AM1c (cyclosporine) [cytosol] => AM1c (cyclosporine) [periplasm]. beta-glucuronidase reaction product export AM1c (cyclosporine), periplasmatic, no gene assigned.
- AM1c (cyclosporine) [extracellular space] <=> AM1c (cyclosporine) [periplasm]. AM1c (cyclosporine) diffusion extracellular to periplasm, no gene assigned.
- AM1c-glucuronide (cyclosporine) [extracellular space] <=> AM1c-glucuronide (cyclosporine) [periplasm]. AM1c-glucuronide (cyclosporine) diffusion extracellular to periplasm, no gene assigned.
- AM1c-glucuronide (cyclosporine) [periplasm] + proton [periplasm] => AM1c-glucuronide (cyclosporine) [cytosol] + proton [cytosol]. Glucuronate transport in via proton symport AM1c-glucuronide (cyclosporine), periplasmatic, no gene assigned.
- N-(4-Hydroxyphenyl)Propanamide Glucuronide (AM5 Glucuronide) [extracellular space] <=> N-(4-Hydroxyphenyl)Propanamide Glucuronide (AM5 Glucuronide) [periplasm]. N-(4-Hydroxyphenyl)Propanamide Glucuronide (AM5 Glucuronide) diffusion extracellular to periplasm, no gene assigned.
- N-(4-Hydroxyphenyl)Propanamide Glucuronide (AM5 Glucuronide) [periplasm] + proton [periplasm] => N-(4-Hydroxyphenyl)Propanamide Glucuronide (AM5 Glucuronide) [cytosol] + proton [cytosol]. Glucuronate transport in via proton symport N-(4-Hydroxyphenyl)Propanamide Glucuronide (AM5 Glucuronide), periplasmatic, no gene assigned.
- N-(4-Hydroxyphenyl)Propanamide (AM5) [cytosol] => N-(4-Hydroxyphenyl)Propanamide (AM5) [periplasm]. beta-glucuronidase reaction product export N-(4-Hydroxyphenyl)Propanamide (AM5), periplasmatic, no gene assigned.
- N-(4-Hydroxyphenyl)Propanamide (AM5) [extracellular space] <=> N-(4-Hydroxyphenyl)Propanamide (AM5) [periplasm]. N-(4-Hydroxyphenyl)Propanamide (AM5) diffusion extracellular to periplasm, no gene assigned.
- Desmethylnoralfentanil Glucuronide (AM6 Glucuronide) [extracellular space] <=> Desmethylnoralfentanil Glucuronide (AM6 Glucuronide) [periplasm]. Desmethylnoralfentanil Glucuronide (AM6 Glucuronide) diffusion extracellular to periplasm, no gene assigned.
- Desmethylnoralfentanil Glucuronide (AM6 Glucuronide) [periplasm] + proton [periplasm] => Desmethylnoralfentanil Glucuronide (AM6 Glucuronide) [cytosol] + proton [cytosol]. Glucuronate transport in via proton symport Desmethylnoralfentanil Glucuronide (AM6 Glucuronide), periplasmatic, no gene assigned.
- Desmethylnoralfentanil (AM6) [cytosol] => Desmethylnoralfentanil (AM6) [periplasm]. beta-glucuronidase reaction product export Desmethylnoralfentanil (AM6), periplasmatic, no gene assigned.
- Desmethylnoralfentanil (AM6) [extracellular space] <=> Desmethylnoralfentanil (AM6) [periplasm]. Desmethylnoralfentanil (AM6) diffusion extracellular to periplasm, no gene assigned.
- Carboxylamiodarone Glucuronide (M19) [extracellular space] <=> Carboxylamiodarone Glucuronide (M19) [periplasm]. Carboxylamiodarone Glucuronide (M19) diffusion extracellular to periplasm, no gene assigned.
- Carboxylamiodarone Glucuronide (M19) [periplasm] + proton [periplasm] => Carboxylamiodarone Glucuronide (M19) [cytosol] + proton [cytosol]. Glucuronate transport in via proton symport Carboxylamiodarone Glucuronide (M19), periplasmatic, no gene assigned.
- Carboxylamiodarone (M12) [cytosol] => Carboxylamiodarone (M12) [periplasm]. beta-glucuronidase reaction product export Carboxylamiodarone (M12), periplasmatic, no gene assigned.
- Carboxylamiodarone (M12) [extracellular space] <=> Carboxylamiodarone (M12) [periplasm]. Carboxylamiodarone (M12) diffusion extracellular to periplasm, no gene assigned.
- Amiodarone Glucuronide (M16) [extracellular space] <=> Amiodarone Glucuronide (M16) [periplasm]. Amiodarone Glucuronide (M16) diffusion extracellular to periplasm, no gene assigned.
- Amiodarone Glucuronide (M16) [periplasm] + proton [periplasm] => Amiodarone Glucuronide (M16) [cytosol] + proton [cytosol]. Glucuronate transport in via proton symport Amiodarone Glucuronide (M16), periplasmatic, no gene assigned.
- Amiodarone [cytosol] => Amiodarone [periplasm]. beta-glucuronidase reaction product export Amiodarone, periplasmatic, no gene assigned.
- Amiodarone [extracellular space] <=> Amiodarone [periplasm]. Amiodarone diffusion extracellular to periplasm, no gene assigned.
- Amantadine M6 Glucuronide [extracellular space] <=> Amantadine M6 Glucuronide [periplasm]. Amantadine M6 Glucuronide diffusion extracellular to periplasm, no gene assigned.
- Amantadine M6 Glucuronide [periplasm] + proton [periplasm] => Amantadine M6 Glucuronide [cytosol] + proton [cytosol]. Glucuronate transport in via proton symport Amantadine M6 Glucuronide, periplasmatic, no gene assigned.
- Oxidation Product Of M3 M6 [cytosol] => Oxidation Product Of M3 M6 [periplasm]. beta-glucuronidase reaction product export Oxidation Product Of M3 M6, periplasmatic, no gene assigned.
- Oxidation Product Of M3 M6 [extracellular space] <=> Oxidation Product Of M3 M6 [periplasm]. Oxidation Product Of M3 M6 diffusion extracellular to periplasm, no gene assigned.
- 4-Aminobenzoylglycine Glucuronide [extracellular space] <=> 4-Aminobenzoylglycine Glucuronide [periplasm]. 4-Aminobenzoylglycine Glucuronide diffusion extracellular to periplasm, no gene assigned.
- 4-Aminobenzoylglycine Glucuronide [periplasm] + proton [periplasm] => 4-Aminobenzoylglycine Glucuronide [cytosol] + proton [cytosol]. Glucuronate transport in via proton symport 4-Aminobenzoylglycine Glucuronide, periplasmatic, no gene assigned.
- 4-Aminobenzoylglycine [cytosol] => 4-Aminobenzoylglycine [periplasm]. beta-glucuronidase reaction product export 4-Aminobenzoylglycine, periplasmatic, no gene assigned.
- 4-Aminobenzoylglycine [extracellular space] <=> 4-Aminobenzoylglycine [periplasm]. 4-Aminobenzoylglycine diffusion extracellular to periplasm, no gene assigned.
- L-arabinose [extracellular space] <=> L-arabinose [periplasm]. L-arabinose diffusion extracellular to periplasm, no gene assigned.
- L-arabinose [periplasm] + proton [periplasm] <=> L-arabinose [cytosol] + proton [cytosol]. L-arabinose transport via proton symport, periplasmatic, no gene assigned.
- Arbutin [extracellular space] <=> Arbutin [periplasm]. Arbutin diffusion extracellular to periplasm, no gene assigned.
- Arbutin [periplasm] + Phosphoenolpyruvate [cytosol] => Arbutin 6-phosphate [cytosol] + Pyruvate [cytosol]. arbutin transport via PEP:Pyr PTS, periplasmatic, no gene assigned.
- L-arginine [extracellular space] <=> L-arginine [periplasm]. L-arginine diffusion extracellular to periplasm, no gene assigned.
- L-arginine [periplasm] + Ornithine [cytosol] <=> L-arginine [cytosol] + Ornithine [periplasm]. Y+Lat2 Utilized Transport, periplasmatic, no gene assigned.
- proton [periplasm] + Ornithine [periplasm] <=> proton [cytosol] + Ornithine [cytosol]. orntithine reversible transport in via proton symport, periplasmatic, no gene assigned.
- Ornithine [cytosol] + Putrescine [periplasm] <=> Ornithine [periplasm] + Putrescine [cytosol]. putrescine/ornithine antiporter, periplasmatic, no gene assigned.
- Ornithine [extracellular space] <=> Ornithine [periplasm]. Ornithine diffusion extracellular to periplasm, no gene assigned.
- L-asparagine [extracellular space] <=> L-asparagine [periplasm]. L-asparagine diffusion extracellular to periplasm, no gene assigned.
- L-asparagine [periplasm] + proton [periplasm] <=> L-asparagine [cytosol] + proton [cytosol]. L-asparagine reversible transport via proton symport, periplasmatic, no gene assigned.
- L-aspartate [extracellular space] <=> L-aspartate [periplasm]. L-aspartate diffusion extracellular to periplasm, no gene assigned.
- L-aspartate [periplasm] + ATP [cytosol] + Water [cytosol] => ADP [cytosol] + L-aspartate [cytosol] + proton [cytosol] + hydrogenphosphate [cytosol]. L-aspartate transport via ABC system, periplasmatic (EC 3.6.3.21), no gene assigned.
- L-aspartate [periplasm] + 3 proton [periplasm] => L-aspartate [cytosol] + 3 proton [cytosol]. L-asparate transport via proton symport (3 H), periplasmatic, no gene assigned.
- atorvastatin-acid [cytosol] => atorvastatin-acid [periplasm]. beta-glucuronidase reaction product export atorvastatin-acid, periplasmatic, no gene assigned.
- atorvastatin-acid [extracellular space] <=> atorvastatin-acid [periplasm]. atorvastatin-acid diffusion extracellular to periplasm, no gene assigned.
- atorvastatin-acyl-glucuronide / G2 [extracellular space] <=> atorvastatin-acyl-glucuronide / G2 [periplasm]. atorvastatin-acyl-glucuronide / G2 diffusion extracellular to periplasm, no gene assigned.
- atorvastatin-acyl-glucuronide / G2 [periplasm] + proton [periplasm] => atorvastatin-acyl-glucuronide / G2 [cytosol] + proton [cytosol]. Glucuronate transport in via proton symport atorvastatin-acyl-glucuronide / G2, periplasmatic, no gene assigned.
- atorvastatin-ether-glucuronide -G1 [extracellular space] <=> atorvastatin-ether-glucuronide -G1 [periplasm]. atorvastatin-ether-glucuronide -G1 diffusion extracellular to periplasm, no gene assigned.
- atorvastatin-ether-glucuronide -G1 [periplasm] + proton [periplasm] => atorvastatin-ether-glucuronide -G1 [cytosol] + proton [cytosol]. Glucuronate transport in via proton symport atorvastatin-ether-glucuronide -G1, periplasmatic, no gene assigned.
- atorvastatin-lactone-ether-glucuronide / G3 [extracellular space] <=> atorvastatin-lactone-ether-glucuronide / G3 [periplasm]. atorvastatin-lactone-ether-glucuronide / G3 diffusion extracellular to periplasm, no gene assigned.
- atorvastatin-lactone-ether-glucuronide / G3 [periplasm] + proton [periplasm] => atorvastatin-lactone-ether-glucuronide / G3 [cytosol] + proton [cytosol]. Glucuronate transport in via proton symport atorvastatin-lactone-ether-glucuronide / G3, periplasmatic, no gene assigned.
- atorvastatin-lactone [cytosol] => atorvastatin-lactone [periplasm]. beta-glucuronidase reaction product export atorvastatin-lactone, periplasmatic, no gene assigned.
- atorvastatin-lactone [extracellular space] <=> atorvastatin-lactone [periplasm]. atorvastatin-lactone diffusion extracellular to periplasm, no gene assigned.
- (R)-3-hydroxybutyrate [extracellular space] <=> (R)-3-hydroxybutyrate [periplasm]. (R)-3-hydroxybutyrate diffusion extracellular to periplasm, no gene assigned.
- (R)-3-hydroxybutyrate [periplasm] <=> (R)-3-hydroxybutyrate [cytosol]. Transport of (R)-3-hydroxybutanoate [extraorganism-cytosol](passive), periplasmatic, no gene assigned.
- Bis-(P-Hydroxy-Phenyl)-Pyridyl-2-Methane Glucuronide [extracellular space] <=> Bis-(P-Hydroxy-Phenyl)-Pyridyl-2-Methane Glucuronide [periplasm]. Bis-(P-Hydroxy-Phenyl)-Pyridyl-2-Methane Glucuronide diffusion extracellular to periplasm, no gene assigned.
- Bis-(P-Hydroxy-Phenyl)-Pyridyl-2-Methane Glucuronide [periplasm] + proton [periplasm] => Bis-(P-Hydroxy-Phenyl)-Pyridyl-2-Methane Glucuronide [cytosol] + proton [cytosol]. Glucuronate transport in via proton symport Bis-(P-Hydroxy-Phenyl)-Pyridyl-2-Methane Glucuronide, periplasmatic, no gene assigned.
- (Bis-(P-Hydroxyphenyl)-Pyridyl-2-Methane [cytosol] => (Bis-(P-Hydroxyphenyl)-Pyridyl-2-Methane [periplasm]. beta-glucuronidase reaction product export (Bis-(P-Hydroxyphenyl)-Pyridyl-2-Methane, periplasmatic, no gene assigned.
- (Bis-(P-Hydroxyphenyl)-Pyridyl-2-Methane [extracellular space] <=> (Bis-(P-Hydroxyphenyl)-Pyridyl-2-Methane [periplasm]. (Bis-(P-Hydroxyphenyl)-Pyridyl-2-Methane diffusion extracellular to periplasm, no gene assigned.
- BILR 355 [cytosol] => BILR 355 [periplasm]. beta-glucuronidase reaction product export BILR 355, periplasmatic, no gene assigned.
- BILR 355 [extracellular space] <=> BILR 355 [periplasm]. BILR 355 diffusion extracellular to periplasm, no gene assigned.
- BILR M10 [extracellular space] <=> BILR M10 [periplasm]. BILR M10 diffusion extracellular to periplasm, no gene assigned.
- BILR M10 [periplasm] + proton [periplasm] => BILR M10 [cytosol] + proton [cytosol]. Glucuronate transport in via proton symport BILR M10, periplasmatic, no gene assigned.
- BILR M12 [extracellular space] <=> BILR M12 [periplasm]. BILR M12 diffusion extracellular to periplasm, no gene assigned.
- BILR M12 [periplasm] + proton [periplasm] => BILR M12 [cytosol] + proton [cytosol]. Glucuronate transport in via proton symport BILR M12, periplasmatic, no gene assigned.
- BILR M14 [cytosol] => BILR M14 [periplasm]. beta-glucuronidase reaction product export BILR M14, periplasmatic, no gene assigned.
- BILR M14 [extracellular space] <=> BILR M14 [periplasm]. BILR M14 diffusion extracellular to periplasm, no gene assigned.
- BILR M15 [extracellular space] <=> BILR M15 [periplasm]. BILR M15 diffusion extracellular to periplasm, no gene assigned.
- BILR M15 [periplasm] + proton [periplasm] => BILR M15 [cytosol] + proton [cytosol]. Glucuronate transport in via proton symport BILR M15, periplasmatic, no gene assigned.
- BILR M16 [extracellular space] <=> BILR M16 [periplasm]. BILR M16 diffusion extracellular to periplasm, no gene assigned.
- BILR M16 [periplasm] + proton [periplasm] => BILR M16 [cytosol] + proton [cytosol]. Glucuronate transport in via proton symport BILR M16, periplasmatic, no gene assigned.
- BILR M7 [cytosol] => BILR M7 [periplasm]. beta-glucuronidase reaction product export BILR M7, periplasmatic, no gene assigned.
- BILR M7 [extracellular space] <=> BILR M7 [periplasm]. BILR M7 diffusion extracellular to periplasm, no gene assigned.
- Bosentan Glucuronide [extracellular space] <=> Bosentan Glucuronide [periplasm]. Bosentan Glucuronide diffusion extracellular to periplasm, no gene assigned.
- Bosentan Glucuronide [periplasm] + proton [periplasm] => Bosentan Glucuronide [cytosol] + proton [cytosol]. Glucuronate transport in via proton symport Bosentan Glucuronide, periplasmatic, no gene assigned.
- Bosentan [cytosol] => Bosentan [periplasm]. beta-glucuronidase reaction product export Bosentan, periplasmatic, no gene assigned.
- Bosentan [extracellular space] <=> Bosentan [periplasm]. Bosentan diffusion extracellular to periplasm, no gene assigned.
- Butyrate [extracellular space] <=> Butyrate [periplasm]. butyrate diffusion extracellular to periplasm, no gene assigned.
- Butyrate [periplasm] + proton [periplasm] => Butyrate [cytosol] + proton [cytosol]. Butyrate transport via proton symport, periplasmatic, no gene assigned.
- Benzoic Acid Glucuronide [extracellular space] <=> Benzoic Acid Glucuronide [periplasm]. Benzoic Acid Glucuronide diffusion extracellular to periplasm, no gene assigned.
- Benzoic Acid Glucuronide [periplasm] + proton [periplasm] => Benzoic Acid Glucuronide [cytosol] + proton [cytosol]. Glucuronate transport in via proton symport Benzoic Acid Glucuronide, periplasmatic, no gene assigned.
- benzoate [cytosol] => benzoate [periplasm]. beta-glucuronidase reaction product export Benzoate, periplasmatic, no gene assigned.
- benzoate [extracellular space] <=> benzoate [periplasm]. benzoate diffusion extracellular to periplasm, no gene assigned.
- calcium(2+) [extracellular space] <=> calcium(2+) [periplasm]. calcium(2+) diffusion extracellular to periplasm (EC 3.6.3.8), no gene assigned.
- calcium(2+) [periplasm] + proton [cytosol] => calcium(2+) [cytosol] + proton [periplasm]. Calcium transport via proton antiport, irreversible, periplasmatic, no gene assigned.
- S-carboxy ibuprofen glucuronide [extracellular space] <=> S-carboxy ibuprofen glucuronide [periplasm]. S-carboxy ibuprofen glucuronide diffusion extracellular to periplasm, no gene assigned.
- S-carboxy ibuprofen glucuronide [periplasm] + proton [periplasm] => S-carboxy ibuprofen glucuronide [cytosol] + proton [cytosol]. Glucuronate transport in via proton symport (in),S-carboxy ibuprofen glucuronide, periplasmatic, no gene assigned.
- S-carboxy ibuprofen [cytosol] => S-carboxy ibuprofen [periplasm]. beta-glucuronidase reaction product export,S-carboxy ibuprofen, periplasmatic, no gene assigned.
- S-carboxy ibuprofen [extracellular space] <=> S-carboxy ibuprofen [periplasm]. S-carboxy ibuprofen diffusion extracellular to periplasm, no gene assigned.
- Cob(I)alamin [extracellular space] <=> Cob(I)alamin [periplasm]. Cob(I)alamin diffusion extracellular to periplasm, no gene assigned.
- ATP [cytosol] + Cob(I)alamin [periplasm] + Water [cytosol] => ADP [cytosol] + Cob(I)alamin [cytosol] + proton [cytosol] + hydrogenphosphate [cytosol]. Cob(1)alamin transport via ABC system, periplasmatic (EC 3.6.3.33), no gene assigned.
- Cob(II)alamin [extracellular space] <=> Cob(II)alamin [periplasm]. Cob(II)alamin diffusion extracellular to periplasm, no gene assigned.
- ATP [cytosol] + Cob(II)alamin [periplasm] + Water [cytosol] => ADP [cytosol] + Cob(II)alamin [cytosol] + proton [cytosol] + hydrogenphosphate [cytosol]. Cob(II)alamin transport via ABC system, periplasmatic, no gene assigned.
- Carbamazepine Glucuronide [extracellular space] <=> Carbamazepine Glucuronide [periplasm]. Carbamazepine Glucuronide diffusion extracellular to periplasm, no gene assigned.
- Carbamazepine Glucuronide [periplasm] + proton [periplasm] => Carbamazepine Glucuronide [cytosol] + proton [cytosol]. Glucuronate transport in via proton symport Carbamazepine Glucuronide, periplasmatic, no gene assigned.
- Carbamazepine [cytosol] => Carbamazepine [periplasm]. beta-glucuronidase reaction product export Carbamazepine, periplasmatic, no gene assigned.
- Carbamazepine [extracellular space] <=> Carbamazepine [periplasm]. Carbamazepine diffusion extracellular to periplasm, no gene assigned.
- ATP [cytosol] + Cadmium [cytosol] + Water [cytosol] => ADP [cytosol] + Cadmium [periplasm] + proton [cytosol] + hydrogenphosphate [cytosol]. cadmium transport out via ABC system, periplasmatic, no gene assigned.
- Cadmium [extracellular space] <=> Cadmium [periplasm]. Cadmium diffusion extracellular to periplasm, no gene assigned.
- CD6168 Glucuronide [extracellular space] <=> CD6168 Glucuronide [periplasm]. CD6168 Glucuronide diffusion extracellular to periplasm, no gene assigned.
- CD6168 Glucuronide [periplasm] + proton [periplasm] => CD6168 Glucuronide [cytosol] + proton [cytosol]. Glucuronate transport in via proton symport CD6168 Glucuronide, periplasmatic, no gene assigned.
- CD6168 [cytosol] => CD6168 [periplasm]. beta-glucuronidase reaction product export CD6168, periplasmatic, no gene assigned.
- CD6168 [extracellular space] <=> CD6168 [periplasm]. CD6168 diffusion extracellular to periplasm, no gene assigned.
- L-cysteinylglycine [extracellular space] <=> L-cysteinylglycine [periplasm]. L-cysteinylglycine diffusion extracellular to periplasm, no gene assigned.
- ATP [cytosol] + L-cysteinylglycine [periplasm] + Water [cytosol] => ADP [cytosol] + L-cysteinylglycine [cytosol] + proton [cytosol] + hydrogenphosphate [cytosol]. L-cysteinylglycine transport via ABC system, periplasmatic, no gene assigned.
- Chloramphenicol 3-Glucuronide [extracellular space] <=> Chloramphenicol 3-Glucuronide [periplasm]. Chloramphenicol 3-Glucuronide diffusion extracellular to periplasm, no gene assigned.
- Chloramphenicol 3-Glucuronide [periplasm] + proton [periplasm] => Chloramphenicol 3-Glucuronide [cytosol] + proton [cytosol]. Glucuronate transport in via proton symport Chloramphenicol 3-Glucuronide, periplasmatic, no gene assigned.
- Chloramphenicol [cytosol] => Chloramphenicol [periplasm]. beta-glucuronidase reaction product export Chloramphenicol, periplasmatic, no gene assigned.
- Chloramphenicol [extracellular space] <=> Chloramphenicol [periplasm]. Chloramphenicol diffusion extracellular to periplasm, no gene assigned.
- Choline [extracellular space] <=> Choline [periplasm]. Choline diffusion extracellular to periplasm, no gene assigned.
- Choline [periplasm] + proton [periplasm] <=> Choline [cytosol] + proton [cytosol]. choline transport via proton symport, reversible, periplasmatic, no gene assigned.
- Citrate [extracellular space] <=> Citrate [periplasm]. Citrate diffusion extracellular to periplasm, no gene assigned.
- Citrate [periplasm] + Succinate [cytosol] <=> Citrate [cytosol] + Succinate [periplasm]. Citrate transport via succinate antiport, periplasmatic, no gene assigned.
- 3 proton [periplasm] + Succinate [periplasm] => 3 proton [cytosol] + Succinate [cytosol]. Succintate transport via proton symport (3 H), periplasmatic, no gene assigned.
- proton [periplasm] + Succinate [periplasm] <=> proton [cytosol] + Succinate [cytosol]. succinate transport via proton symport, periplasmatic, no gene assigned.
- Succinate [extracellular space] <=> Succinate [periplasm]. Succinate diffusion extracellular to periplasm, no gene assigned.
- ATP [cytosol] + 2 Citrate [periplasm] + Fe3+ [periplasm] + Water [cytosol] => ADP [cytosol] + 2 Citrate [cytosol] + Fe3+ [cytosol] + proton [cytosol] + hydrogenphosphate [cytosol]. iron (III) dicitrate transport via ABC system, periplasmatic, no gene assigned.
- Carboxycelecoxib Glucuronide [extracellular space] <=> Carboxycelecoxib Glucuronide [periplasm]. Carboxycelecoxib Glucuronide diffusion extracellular to periplasm, no gene assigned.
- Carboxycelecoxib Glucuronide [periplasm] + proton [periplasm] => Carboxycelecoxib Glucuronide [cytosol] + proton [cytosol]. Glucuronate transport in via proton symport Carboxycelecoxib Glucuronide, periplasmatic, no gene assigned.
- Carboxycelecoxib [cytosol] => Carboxycelecoxib [periplasm]. beta-glucuronidase reaction product export Carboxycelecoxib, periplasmatic, no gene assigned.
- Carboxycelecoxib [extracellular space] <=> Carboxycelecoxib [periplasm]. Carboxycelecoxib diffusion extracellular to periplasm, no gene assigned.
- Celecoxib Glucuronide [extracellular space] <=> Celecoxib Glucuronide [periplasm]. Celecoxib Glucuronide diffusion extracellular to periplasm, no gene assigned.
- Celecoxib Glucuronide [periplasm] + proton [periplasm] => Celecoxib Glucuronide [cytosol] + proton [cytosol]. Glucuronate transport in via proton symport Celecoxib Glucuronide, periplasmatic, no gene assigned.
- Celecoxib [cytosol] => Celecoxib [periplasm]. beta-glucuronidase reaction product export Celecoxib, periplasmatic, no gene assigned.
- Celecoxib [extracellular space] <=> Celecoxib [periplasm]. Celecoxib diffusion extracellular to periplasm, no gene assigned.
- Clopidogrel Carboxylic Acid [cytosol] => Clopidogrel Carboxylic Acid [periplasm]. beta-glucuronidase reaction product export Clopidogrel Carboxylic Acid, periplasmatic, no gene assigned.
- Clopidogrel Carboxylic Acid [extracellular space] <=> Clopidogrel Carboxylic Acid [periplasm]. Clopidogrel Carboxylic Acid diffusion extracellular to periplasm, no gene assigned.
- Clopidogrel Acyl-Beta-D-Glucuronide [extracellular space] <=> Clopidogrel Acyl-Beta-D-Glucuronide [periplasm]. Clopidogrel Acyl-Beta-D-Glucuronide diffusion extracellular to periplasm, no gene assigned.
- Clopidogrel Acyl-Beta-D-Glucuronide [periplasm] + proton [periplasm] => Clopidogrel Acyl-Beta-D-Glucuronide [cytosol] + proton [cytosol]. Glucuronate transport in via proton symport Clopidogrel Acyl-Beta-D-Glucuronide, periplasmatic, no gene assigned.
- Chloride [extracellular space] <=> Chloride [periplasm]. Chloride diffusion extracellular to periplasm, no gene assigned.
- Chloride [periplasm] <=> Chloride [cytosol]. Major Facilitator(MFS) TCDB:2.A.1.14.6, periplasmatic, no gene assigned.
- Carbon dioxide [extracellular space] <=> Carbon dioxide [periplasm]. carbon dioxide diffusion extracellular to periplasm, no gene assigned.
- Carbon dioxide [periplasm] <=> Carbon dioxide [cytosol]. CO2 Transporter via Diffusion, periplasmatic, no gene assigned.
- Co2+ [extracellular space] <=> Co2+ [periplasm]. Co2+ diffusion extracellular to periplasm, no gene assigned.
- Co2+ [cytosol] <=> Co2+ [periplasm]. cobalt transport in/out via permease (no H+), periplasmatic, no gene assigned.
- L-Carnitine [extracellular space] <=> L-Carnitine [periplasm]. L-Carnitine diffusion extracellular to periplasm, no gene assigned.
- L-Carnitine [periplasm] + gamma-butyrobetaine [cytosol] <=> L-Carnitine [cytosol] + gamma-butyrobetaine [periplasm]. Carnitine/butyrobetaine antiporter, periplasmatic, no gene assigned.
- gamma-butyrobetaine [extracellular space] <=> gamma-butyrobetaine [periplasm]. gamma-butyrobetaine diffusion extracellular to periplasm, no gene assigned.
- cerivastatin-M1 [cytosol] => cerivastatin-M1 [periplasm]. beta-glucuronidase reaction product export cerivastatin-M1, periplasmatic, no gene assigned.
- cerivastatin-M1 [extracellular space] <=> cerivastatin-M1 [periplasm]. cerivastatin-M1 diffusion extracellular to periplasm, no gene assigned.
- cerivastatin-M23 [cytosol] => cerivastatin-M23 [periplasm]. beta-glucuronidase reaction product export cerivastatin-M23, periplasmatic, no gene assigned.
- cerivastatin-M23 [extracellular space] <=> cerivastatin-M23 [periplasm]. cerivastatin-M23 diffusion extracellular to periplasm, no gene assigned.
- cytosine [extracellular space] <=> cytosine [periplasm]. cytosine diffusion extracellular to periplasm, no gene assigned.
- cytosine [periplasm] + proton [periplasm] => cytosine [cytosol] + proton [cytosol]. cytosine transport in via proton symport, periplasmatic, no gene assigned.
- crotonobetaine [extracellular space] <=> crotonobetaine [periplasm]. crotonobetaine diffusion extracellular to periplasm, no gene assigned.
- crotonobetaine [cytosol] => crotonobetaine [periplasm]. Crotonobetaine transport, periplasmatic, no gene assigned.
- Cu2+ [extracellular space] <=> Cu2+ [periplasm]. Cu2+ diffusion extracellular to periplasm, no gene assigned.
- ATP [cytosol] + Cu2+ [periplasm] + Water [cytosol] => ADP [cytosol] + Cu2+ [cytosol] + proton [cytosol] + hydrogenphosphate [cytosol]. Copper transport via ABC system, periplasmatic, no gene assigned.
- ATP [cytosol] + Cu2+ [cytosol] + Water [cytosol] => ADP [cytosol] + Cu2+ [periplasm] + proton [cytosol] + hydrogenphosphate [cytosol]. Copper export via ATPase, periplasmatic, no gene assigned.
- cerivastatin-M1-glucuronide [extracellular space] <=> cerivastatin-M1-glucuronide [periplasm]. cerivastatin-M1-glucuronide diffusion extracellular to periplasm, no gene assigned.
- cerivastatin-M1-glucuronide [periplasm] + proton [periplasm] => cerivastatin-M1-glucuronide [cytosol] + proton [cytosol]. Glucuronate transport in via proton symport cerivastatin-M1-glucuronide, periplasmatic, no gene assigned.
- cerivastatin-M23-glucuronide [extracellular space] <=> cerivastatin-M23-glucuronide [periplasm]. cerivastatin-M23-glucuronide diffusion extracellular to periplasm, no gene assigned.
- cerivastatin-M23-glucuronide [periplasm] + proton [periplasm] => cerivastatin-M23-glucuronide [cytosol] + proton [cytosol]. Glucuronate transport in via proton symport cerivastatin-M23-glucuronide, periplasmatic, no gene assigned.
- L-cysteine [extracellular space] <=> L-cysteine [periplasm]. L-cysteine diffusion extracellular to periplasm, no gene assigned.
- L-cysteine [periplasm] + proton [periplasm] <=> L-cysteine [cytosol] + proton [cytosol]. L-cysteine reversible transport via proton symport, periplasmatic, no gene assigned.
- Cytidine [extracellular space] <=> Cytidine [periplasm]. Cytidine diffusion extracellular to periplasm, no gene assigned.
- Cytidine [periplasm] + proton [periplasm] <=> Cytidine [cytosol] + proton [cytosol]. Cytidine Transport in via Proton Symport, Reversible, periplasmatic, no gene assigned.
- Deaminated Amiodarone Glucuronide (M14) [extracellular space] <=> Deaminated Amiodarone Glucuronide (M14) [periplasm]. Deaminated Amiodarone Glucuronide (M14) diffusion extracellular to periplasm, no gene assigned.
- Deaminated Amiodarone Glucuronide (M14) [periplasm] + proton [periplasm] => Deaminated Amiodarone Glucuronide (M14) [cytosol] + proton [cytosol]. Glucuronate transport in via proton symport Deaminated Amiodarone Glucuronide (M14), periplasmatic, no gene assigned.
- Deaminated Amiodarone (M5) [cytosol] => Deaminated Amiodarone (M5) [periplasm]. beta-glucuronidase reaction product export Deaminated Amiodarone (M5), periplasmatic, no gene assigned.
- Deaminated Amiodarone (M5) [extracellular space] <=> Deaminated Amiodarone (M5) [periplasm]. Deaminated Amiodarone (M5) diffusion extracellular to periplasm, no gene assigned.
- 2-deoxyadenosine [extracellular space] <=> 2-deoxyadenosine [periplasm]. 2-deoxyadenosine diffusion extracellular to periplasm, no gene assigned.
- 2-deoxyadenosine [periplasm] + proton [periplasm] <=> 2-deoxyadenosine [cytosol] + proton [cytosol]. deoxyadenosine transport in via proton symport reversible, periplasmatic, no gene assigned.
- Diclofenac Acyl Glucuronide [extracellular space] <=> Diclofenac Acyl Glucuronide [periplasm]. Diclofenac Acyl Glucuronide diffusion extracellular to periplasm, no gene assigned.
- Diclofenac Acyl Glucuronide [periplasm] + proton [periplasm] => Diclofenac Acyl Glucuronide [cytosol] + proton [cytosol]. Glucuronate transport in via proton symport Diclofenac Acyl Glucuronide, periplasmatic, no gene assigned.
- Diclofenac [cytosol] => Diclofenac [periplasm]. beta-glucuronidase reaction product export Diclofenac, periplasmatic, no gene assigned.
- Diclofenac [extracellular space] <=> Diclofenac [periplasm]. Diclofenac diffusion extracellular to periplasm, no gene assigned.
- Deoxycytidine [extracellular space] <=> Deoxycytidine [periplasm]. Deoxycytidine diffusion extracellular to periplasm, no gene assigned.
- Deoxycytidine [periplasm] + proton [periplasm] <=> Deoxycytidine [cytosol] + proton [cytosol]. deoxycytidine transport in via proton symport reversible, periplasmatic, no gene assigned.
- Di-N-Desethylamiodarone Glucuronide Conjugate (DDEA_Glc) [extracellular space] <=> Di-N-Desethylamiodarone Glucuronide Conjugate (DDEA_Glc) [periplasm]. Di-N-Desethylamiodarone Glucuronide Conjugate (DDEA_Glc)  diffusion extracellular to periplasm, no gene assigned.
- Di-N-Desethylamiodarone Glucuronide Conjugate (DDEA_Glc) [periplasm] + proton [periplasm] => Di-N-Desethylamiodarone Glucuronide Conjugate (DDEA_Glc) [cytosol] + proton [cytosol]. Glucuronate transport in via proton symport Di-N-Desethylamiodarone Glucuronide Conjugate (DDEA_Glc), periplasmatic, no gene assigned.
- Di-N-Desethylamiodarone (DDEA) [cytosol] => Di-N-Desethylamiodarone (DDEA) [periplasm]. beta-glucuronidase reaction product export Di-N-Desethylamiodarone (DDEA), periplasmatic, no gene assigned.
- Di-N-Desethylamiodarone (DDEA) [extracellular space] <=> Di-N-Desethylamiodarone (DDEA) [periplasm]. Di-N-Desethylamiodarone (DDEA)  diffusion extracellular to periplasm, no gene assigned.
- Desmethylastemozole Glucuronide [extracellular space] <=> Desmethylastemozole Glucuronide [periplasm]. Desmethylastemozole Glucuronide diffusion extracellular to periplasm, no gene assigned.
- Desmethylastemozole Glucuronide [periplasm] + proton [periplasm] => Desmethylastemozole Glucuronide [cytosol] + proton [cytosol]. Glucuronate transport in via proton symport Desmethylastemozole Glucuronide, periplasmatic, no gene assigned.
- Desmethylastemizole [cytosol] => Desmethylastemizole [periplasm]. beta-glucuronidase reaction product export Desmethylastemizole, periplasmatic, no gene assigned.
- Desmethylastemizole [extracellular space] <=> Desmethylastemizole [periplasm]. Desmethylastemizole diffusion extracellular to periplasm, no gene assigned.
- Gemcitabine [extracellular space] <=> Gemcitabine [periplasm]. Gemcitabine diffusion extracellular to periplasm, no gene assigned.
- Gemcitabine + Water + proton => 2,2-Difluorodeoxyuridine + Ammonium in the periplasm. Cytidine Deaminase (Gemcitabine), periplasmatic, no gene assigned.
- 2,2-Difluorodeoxyuridine [extracellular space] <=> 2,2-Difluorodeoxyuridine [periplasm]. 2,2-Difluorodeoxyuridine diffusion extracellular to periplasm, no gene assigned.
- Deoxyguanosine [extracellular space] <=> Deoxyguanosine [periplasm]. Deoxyguanosine diffusion extracellular to periplasm, no gene assigned.
- Deoxyguanosine [periplasm] + proton [periplasm] => Deoxyguanosine [cytosol] + proton [cytosol]. deoxyguanosine transport in via proton symport, periplasmatic, no gene assigned.
- Digoxin 16-Glucuronide [extracellular space] <=> Digoxin 16-Glucuronide [periplasm]. Digoxin 16-Glucuronide diffusion extracellular to periplasm, no gene assigned.
- Digoxin 16-Glucuronide [periplasm] + proton [periplasm] => Digoxin 16-Glucuronide [cytosol] + proton [cytosol]. Glucuronate transport in via proton symport Digoxin 16-Glucuronide, periplasmatic, no gene assigned.
- Digoxin [cytosol] => Digoxin [periplasm]. beta-glucuronidase reaction product export Digoxin, periplasmatic, no gene assigned.
- Digoxin [extracellular space] <=> Digoxin [periplasm]. Digoxin diffusion extracellular to periplasm, no gene assigned.
- Deoxyinosine [extracellular space] <=> Deoxyinosine [periplasm]. Deoxyinosine diffusion extracellular to periplasm, no gene assigned.
- Deoxyinosine [periplasm] + proton [periplasm] => Deoxyinosine [cytosol] + proton [cytosol]. deoxyinosine transport in via proton symport, periplasmatic, no gene assigned.
- Deleobuvir Glucuronide [extracellular space] <=> Deleobuvir Glucuronide [periplasm]. Deleobuvir Glucuronide diffusion extracellular to periplasm, no gene assigned.
- Deleobuvir Glucuronide [periplasm] + proton [periplasm] => Deleobuvir Glucuronide [cytosol] + proton [cytosol]. Glucuronate transport in via proton symport Deleobuvir Glucuronide, periplasmatic, no gene assigned.
- Deleobuvir [cytosol] => Deleobuvir [periplasm]. beta-glucuronidase reaction product export Deleobuvir, periplasmatic, no gene assigned.
- Deleobuvir [extracellular space] <=> Deleobuvir [periplasm]. Deleobuvir diffusion extracellular to periplasm, no gene assigned.
- Dimethyl sulfoxide [extracellular space] <=> Dimethyl sulfoxide [periplasm]. Dimethyl sulfoxide diffusion extracellular to periplasm, no gene assigned.
- Dimethyl sulfide [extracellular space] <=> Dimethyl sulfide [periplasm]. Dimethyl sulfide diffusion extracellular to periplasm, no gene assigned.
- 5-O-Desmethyl Donepezil [cytosol] => 5-O-Desmethyl Donepezil [periplasm]. beta-glucuronidase reaction product export 5-O-Desmethyl Donepezil, periplasmatic, no gene assigned.
- 5-O-Desmethyl Donepezil [extracellular space] <=> 5-O-Desmethyl Donepezil [periplasm]. 5-O-Desmethyl Donepezil diffusion extracellular to periplasm, no gene assigned.
- 6-O-Desmethyldonepezil [cytosol] => 6-O-Desmethyldonepezil [periplasm]. beta-glucuronidase reaction product export 6-O-Desmethyldonepezil, periplasmatic, no gene assigned.
- 6-O-Desmethyldonepezil [extracellular space] <=> 6-O-Desmethyldonepezil [periplasm]. 6-O-Desmethyldonepezil diffusion extracellular to periplasm, no gene assigned.
- Donepezil Metabolite M11 [extracellular space] <=> Donepezil Metabolite M11 [periplasm]. Donepezil Metabolite M11 diffusion extracellular to periplasm, no gene assigned.
- Donepezil Metabolite M11 [periplasm] + proton [periplasm] => Donepezil Metabolite M11 [cytosol] + proton [cytosol]. Glucuronate transport in via proton symport Donepezil Metabolite M11, periplasmatic, no gene assigned.
- Donepezil Metabolite M12 [extracellular space] <=> Donepezil Metabolite M12 [periplasm]. Donepezil Metabolite M12 diffusion extracellular to periplasm, no gene assigned.
- Donepezil Metabolite M12 [periplasm] + proton [periplasm] => Donepezil Metabolite M12 [cytosol] + proton [cytosol]. Glucuronate transport in via proton symport Donepezil Metabolite M12, periplasmatic, no gene assigned.
- Donepezil Metabolite M13 [extracellular space] <=> Donepezil Metabolite M13 [periplasm]. Donepezil Metabolite M13 diffusion extracellular to periplasm, no gene assigned.
- Donepezil Metabolite M13 [periplasm] + proton [periplasm] => Donepezil Metabolite M13 [cytosol] + proton [cytosol]. Glucuronate transport in via proton symport Donepezil Metabolite M13, periplasmatic, no gene assigned.
- Donepezil Metabolite M14 [extracellular space] <=> Donepezil Metabolite M14 [periplasm]. Donepezil Metabolite M14 diffusion extracellular to periplasm, no gene assigned.
- Donepezil Metabolite M14 [periplasm] + proton [periplasm] => Donepezil Metabolite M14 [cytosol] + proton [cytosol]. Glucuronate transport in via proton symport Donepezil Metabolite M14, periplasmatic, no gene assigned.
- Donepezil Metabolite M9 [cytosol] => Donepezil Metabolite M9 [periplasm]. beta-glucuronidase reaction product export Donepezil Metabolite M9, periplasmatic, no gene assigned.

Subsystem: Transport, periplasmatic